AGORA2 Streptococcus constellatus subsp pharyngis SK1060: Peptide metabolism
Organism: Streptococcus constellatus subsp pharyngis SK1060
18 reactions and 2 genes.

- L-alanyl-L-aspartate + H2O <-> L-alanine + L-aspartate in the cytosol. Hydrolysis of L-alanyl-L-aspartate (EC 3.4.11.23), encoded by ((g.23362.CDS.887)) or ((g.23362.CDS.2059)). MetaNetX MNXR63966.
- L-alanyl-L-glutamine + H2O <-> L-alanine + L-glutamine in the cytosol. Hydrolysis of L-alanyl-L-glutamine (EC 3.4.11.23), encoded by ((g.23362.CDS.887)) or ((g.23362.CDS.2059)). MetaNetX MNXR63967.
- L-alanyl-L-glutamate + H2O <-> L-alanine + L-glutamate in the cytosol. Hydrolysis of L-alanyl-L-glutamate (EC 3.4.11.23), encoded by ((g.23362.CDS.887)) or ((g.23362.CDS.2059)). MetaNetX MNXR46338.
- L-alanylglycine + H2O <-> L-alanine + Glycine in the cytosol. Hydrolysis of L-alanylglycine (EC 3.4.11.23), encoded by ((g.23362.CDS.887)) or ((g.23362.CDS.2059)). MetaNetX MNXR63968.
- L-alanyl-L-histidine + H2O <-> L-alanine + L-histidine in the cytosol. Hydrolysis of L-alanyl-L-histidine (EC 3.4.11.23), encoded by ((g.23362.CDS.887)) or ((g.23362.CDS.2059)). MetaNetX MNXR63969.
- L-alanyl-L-leucine + H2O <-> L-alanine + L-leucine in the cytosol. Hydrolysis of L-alanyl-L-leucine (EC 3.4.11.23), encoded by ((g.23362.CDS.887)) or ((g.23362.CDS.2059)). MetaNetX MNXR14387.
- L-alanyl-L-threonine + H2O <-> L-alanine + L-threonine in the cytosol. Hydrolysis of L-alanyl-L-threonine (EC 3.4.11.23), encoded by ((g.23362.CDS.887)) or ((g.23362.CDS.2059)). MetaNetX MNXR80879.
- H2O + L-methionyl-L-alanine <-> L-alanine + L-methionine in the cytosol. Hydrolysis of L-methionyl-L-alanine (EC 3.4.11.23), encoded by ((g.23362.CDS.887)) or ((g.23362.CDS.2059)). MetaNetX MNXR80876.
- Glycyl-L-methionine + H2O <-> Glycine + L-methionine in the cytosol. Hydrolysis of Glycyl-L-methionine (EC 3.4.11.23), encoded by ((g.23362.CDS.887)) or ((g.23362.CDS.2059)). MetaNetX MNXR63965.
- Glycyl-L-asparagine + H2O <-> L-asparagine + Glycine in the cytosol. Hydrolysis of Glycyl-L-asparagine (EC 3.4.11.23), encoded by ((g.23362.CDS.887)) or ((g.23362.CDS.2059)). MetaNetX MNXR63971.
- Glycyl-L-aspartate + H2O <-> L-aspartate + Glycine in the cytosol. Hydrolysis of Glycyl-L-aspartate (EC 3.4.11.23), encoded by ((g.23362.CDS.887)) or ((g.23362.CDS.2059)). MetaNetX MNXR63975.
- Glycyl-L-glutamine + H2O <-> L-glutamine + Glycine in the cytosol. Hydrolysis of Glycyl-L-glutamine (EC 3.4.11.23), encoded by ((g.23362.CDS.887)) or ((g.23362.CDS.2059)). MetaNetX MNXR63972.
- Glycyl-L-glutamate + H2O <-> L-glutamate + Glycine in the cytosol. Hydrolysis of Glycyl-L-glutamate (EC 3.4.11.23), encoded by ((g.23362.CDS.887)) or ((g.23362.CDS.2059)). MetaNetX MNXR63973.
- Glycylleucine + H2O <-> Glycine + L-leucine in the cytosol. Hydrolysis of Glycylleucine (EC 3.4.11.2), encoded by ((g.23362.CDS.887)) or ((g.23362.CDS.2059)). MetaNetX MNXR100349.
- Glycylphenylalanine + H2O <-> Glycine + L-phenylalanine in the cytosol. Hydrolysis of Glycylphenylalanine (EC 3.4.11.2), encoded by ((g.23362.CDS.887)) or ((g.23362.CDS.2059)). MetaNetX MNXR100357.
- Glycylproline + H2O <-> Glycine + L-proline in the cytosol. Hydrolysis of Prolylglycine (EC 3.4.13.18), encoded by ((g.23362.CDS.887)) or ((g.23362.CDS.2059)). MetaNetX MNXR100360.
- Glycyl-L-tyrosine + H2O <-> Glycine + L-tyrosine in the cytosol. Hydrolysis of Glycyl-L-tyrosine (EC 3.4.11.23), encoded by ((g.23362.CDS.887)) or ((g.23362.CDS.2059)). MetaNetX MNXR29607.
- Gly-Cys + H2O -> L-cysteine + Glycine in the cytosol. Gly-Cys aminopeptidase, encoded by ((g.23362.CDS.887)) or ((g.23362.CDS.2059)). MetaNetX MNXR29604.